Oxidative phosphorylation in Vibrio halioticoli NBRC 102217

Class: Energy metabolism. Proteins placed by automatic annotation (unreviewed entries).

Member: cytochrome-c oxidase (EC 7.1.1.9). Genes: ccoN (VHA01S_022_00110, V5FDC1), ccoN (VHA01S_037_00190, V5FKG5), coxA (VHA01S_029_00500, V5FM34)
  4 Fe(II)-[cytochrome c] + O2 + 8 H(+)(in) = 4 Fe(III)-[cytochrome c] + 2 H2O + 4 H(+)(out) [RHEA:11436]
Other members. Genes: ccoP (VHA01S_022_00080, V5HJZ3)
